A KEGG organism pathway
Organism: Leucobacter luti (Prokaryotes > Bacteria > Actinomycetota > Leucobacter)
The steps and any description are KEGG's general ones. This genome's genes are matched to them by orthology.

Reactions:
* Succinate + Quinone => Fumarate + Hydroquinone. Quinone + Succinate <=> Hydroquinone + Fumarate (R02164, EC 1.3.5.1). Catalysed by succinate dehydrogenase flavoprotein subunit: sdhA (K1X41_11285), K1X41_13660; succinate dehydrogenase iron-sulfur subunit: K1X41_11290; succinate dehydrogenase cytochrome b subunit: sdhC (K1X41_11275); succinate dehydrogenase membrane anchor subunit: K1X41_11280.

Other genes on the map:
* K1X41_04585: FAD-dependent oxidoreductase [K03885; EC 1.6.5.9]
* K1X41_01945: Rieske (2Fe-2S) protein [K03890; EC 7.1.1.8]
* K1X41_01950: ubiquinol-cytochrome c reductase cytochrome b subunit [K03891; EC 7.1.1.8]
* K1X41_01940: c-type cytochrome [K03889; EC 7.1.1.8]
* cyoE (K1X41_00510): heme o synthase [K02257; EC 2.5.1.141]
* K1X41_01760: heme o synthase [K02257; EC 2.5.1.141]
* K1X41_01970: cytochrome c oxidase subunit 4 [K27109; EC 7.1.1.9]
* K1X41_01935: heme-copper oxidase subunit III [K02276; EC 7.1.1.9]
* ctaD (K1X41_01975): cytochrome c oxidase subunit I [K02274; EC 7.1.1.9]
* coxB (K1X41_01980): cytochrome c oxidase subunit II [K02275; EC 7.1.1.9]
* K1X41_01765: COX15/CtaA family protein [K02259; EC 1.17.99.9]
* K1X41_00620: cytochrome ubiquinol oxidase subunit I [K00425; EC 7.1.1.7]
* cydB (K1X41_00625): cytochrome d ubiquinol oxidase subunit II [K00426; EC 7.1.1.7]
* atpA (K1X41_14050): F0F1 ATP synthase subunit alpha [K02111; EC 7.1.2.2, 7.2.2.1]
* atpD (K1X41_14060): F0F1 ATP synthase subunit beta [K02112; EC 7.1.2.2, 7.2.2.1]
* K1X41_14055: F0F1 ATP synthase subunit gamma [K02115]
* K1X41_14045: F0F1 ATP synthase subunit delta [K02113]
* K1X41_14065: F0F1 ATP synthase subunit epsilon [K02114]
* atpB (K1X41_14030): F0F1 ATP synthase subunit A [K02108]
* K1X41_14040: F0F1 ATP synthase subunit B [K02109]
* atpE (K1X41_14035): ATP synthase F0 subunit C [K02110]
* ppa (K1X41_04960): inorganic diphosphatase [K01507; EC 3.6.1.1]
* K1X41_12030: RNA degradosome polyphosphate kinase [K00937; EC 2.7.4.1]
* ppk2 (K1X41_07375): polyphosphate kinase 2 [K22468; EC 2.7.4.34]

Name of this pathway: Oxidative phosphorylation - Leucobacter luti
KEGG pathway llut00190
Class: Metabolism > Energy metabolism

Modules complete in this genome:
* Succinate dehydrogenase, prokaryotes (M00149)
* Cytochrome bc1 complex respiratory unit (M00151)
* Cytochrome c oxidase, prokaryotes (M00155)
* F-type ATPase, prokaryotes and chloroplasts (M00157)
